Tetrahydrofolate interconversion in Mycobacterium liflandii 128FXT

Class: One-carbon metabolism. Proteins placed by automatic annotation (unreviewed entries).

Member: glycine hydroxymethyltransferase (EC 2.1.2.1). Genes: glyA2 (MULP_00181, L7V4F7), glyA1 (MULP_04590, L7V8E7)
  (6R)-5,10-methylene-5,6,7,8-tetrahydrofolate + glycine + H2O = (6S)-5,6,7,8-tetrahydrofolate + L-serine [RHEA:15481]
Member: methylenetetrahydrofolate dehydrogenase (NADP(+)) (EC 1.5.1.5); methenyltetrahydrofolate cyclohydrolase (EC 3.5.4.9). Genes: folD (MULP_01325, L7V564)
  (6R)-5,10-methylene-5,6,7,8-tetrahydrofolate + NADP(+) = (6R)-5,10-methenyltetrahydrofolate + NADPH [RHEA:22812]
  (6R)-5,10-methenyltetrahydrofolate + H2O = (6R)-10-formyltetrahydrofolate + H(+) [RHEA:23700]
